# Cell wall organisation > cellulose > cellulose synthase complex (CSC) > CSC trafficking > regulatory protein (SHOU4)

Organism: Spirodela polyrhiza
Source: MapMan bin assignment (PLAZA 5.0)

Genes assigned to this bin (2):
- Spipo10G0007600
- Spipo28G0022800

Identifier: 21.1.1.3.1
Parent bin: Cell wall organisation > cellulose > cellulose synthase complex (CSC) > CSC trafficking
